Organism: Paenibacillus antri. Proteins placed by automatic annotation (unreviewed entries).

Sub-pathway: (4-hydroxyphenyl)pyruvate from prephenate (NAD(+) route)
Step 1 of 1: prephenate dehydrogenase (EC 1.3.1.12). Genes: FE782_06995 (A0A5R9G9J6)
  prephenate + NAD(+) = 3-(4-hydroxyphenyl)pyruvate + CO2 + NADH [RHEA:13869]

Pathway: L-tyrosine biosynthesis (amino-acid biosynthesis) in Paenibacillus antri.
